A KEGG organism pathway
Organism: Rugamonas sp. DEMB1 (Prokaryotes > Bacteria > Betaproteobacteria > Rugamonas)
Genes are placed on KEGG's reference pathway by orthology. The organism may not use every step.

## Genes
  secY (QC826_27215): preprotein translocase subunit SecY [K03076]
  secE (QC826_27725): preprotein translocase subunit SecE [K03073]
  secG (QC826_08095): preprotein translocase subunit SecG [K03075]
  secD (QC826_00250): protein translocase subunit SecD [K03072]
  secF (QC826_00255): protein translocase subunit SecF [K03074]
  yajC (QC826_00245): preprotein translocase subunit YajC [K03210]
  yidC (QC826_30990): membrane protein insertase YidC [K03217]
  secB (QC826_28110): protein-export chaperone SecB [K03071]
  ffh (QC826_02625): signal recognition particle protein [K03106; EC 3.6.5.4]
  ffs (QC826_20365): signal recognition particle sRNA small type [K01983]
  arsA (QC826_09510): arsenical pump-driving ATPase [K01551; EC 7.3.2.7, 7.3.-.-]
  tatA (QC826_30215): Sec-independent protein translocase subunit TatA [K03116]
  tatB (QC826_30220): Sec-independent protein translocase protein TatB [K03117]
  tatC (QC826_30225): twin-arginine translocase subunit TatC [K03118]
  lepB (QC826_09245): signal peptidase I [K03100; EC 3.4.21.89]
  lepB (QC826_24315): signal peptidase I [K03100; EC 3.4.21.89]
  lspA (QC826_05130): signal peptidase II [K03101; EC 3.4.23.36]

This pathway is Protein export - Rugamonas sp. DEMB1.
KEGG pathway rug03060
Class: Genetic Information Processing > Folding, sorting and degradation
